Neostigmine Action Pathway (new) (SMP0126669, PW128273)

Organism: Homo sapiens
Category: Drug Action

Description:
Neostigmine is a cholinesterase inhibitor used in the symptomatic treatment of myasthenia gravis by improving muscle tone. Cholinergic neurons in the brain are primarily responsible for movement in skeletal muscles. In the neuron, acetylcholine is synthesized from acetyl-coa and choline, and stored into synaptic vesicles. When an action potential arrives at the nerve terminal, voltage-gated calcium channels open leading to an influx of calcium ions into the neuron. This triggers the docking of the synaptic vesicle and the release of acetylcholine into the synapse. Acetylcholine acts on nicotinic receptors on the motor end plate. Nicotinic receptors are cation channels, when activated they transport sodium ions into the motor end plate. The sodium causes depolarization of the cell, opening voltage-gated calcium channels on the sarcoplasmic reticulum. Calcium enters the cytosol from the sarcoplasmic reticulum and binds to calmodulin. Calmodulin activates myosin light chain kinase. Myosin light chain kinase converts myosin light chain to phosphorylated myosin light chain. The phosphorylated myosin light chain causes actin to become bound to myosin leading to muscle contraction. The acetylcholine in the synapse is cleared rapidly by acetylcholinesterase which breaks acetylcholine down into choline and acetate. Choline is taken back up into the presynaptic neuron and recycled to produce more acetylcholine. Neostigmine reversibly inhibits the acetylcholinesterase enzyme, which normally breaks down acetylcholine. The main pharmacological actions of this drug are believed to occur as the result of this enzyme inhibition, enhancing cholinergic transmission, which improves muscle tone. Common side effects include bradyarrhythmias, bronchospasm, miosis, nausea, and increased peristalsis.

Reactions among these elements:
1. Acetylcholine  => Choline; catalysed by Acetylcholinesterase (ACHE), Choline O-acetyltransferase (CHAT)

Proteins:
Voltage-dependent L-type calcium channel subunit alpha-1C (CACNA1C, Q13936); Acetylcholinesterase (ACHE, P22303); Myosin light chain 3 (MYL3, P08590); Vesicular acetylcholine transporter (SLC18A3, Q16572); High affinity choline transporter 1 (SLC5A7, Q9GZV3); Choline O-acetyltransferase (CHAT, P28329); Calmodulin-1 (CALM1, P0DP23); Kinase; Calmodulin

Genes in the diagram:
MYLK2, CACNB1, PPP1CB

Compounds and other labels in the diagram:
Acetic acid; Acetyl-CoA; Acetylcholine ; Calcium; Choline; Coenzyme A; Magnesium; Manganese; Neostigmine; Sodium; Water

References:
PMID 30573962, PMID 25568788, PMID 29261883, PMID 1339386, PMID 12756141, PMID 1337937, PMID 11239002, PMID 2263619, PMID 8299725, PMID 6385987, PMID 7925473, PMID 12508121, PMID 3417683, PMID 3357795, PMID 2789520